A KEGG organism pathway
Organism: Candidatus Cardinium hertigii (Prokaryotes > Bacteria > Bacteroidota > Cardinium)
Projected from a reference pathway through KEGG orthologs, so not all of it need apply to this organism.

Genes
  pnp (DK880_00375): Polyribonucleotide nucleotidyltransferase [K00962; EC 2.7.7.8]
  rnr (DK880_00869): Ribonuclease R [K12573; EC 3.1.13.1]
  recQ (DK880_00239): ATP-dependent DNA helicase RecQ [K03654; EC 5.6.2.4]
  rho (DK880_00944): Transcription termination factor Rho [K03628]
  dnaK (DK880_00454): Chaperone protein DnaK [K04043]
  groL (DK880_00948): 60 kDa chaperonin [K04077; EC 5.6.1.7]
  cca (DK880_00999): Multifunctional CCA protein [K00974; EC 2.7.7.72, 3.1.3.-, 3.1.4.-]

This pathway is RNA degradation - Candidatus Cardinium hertigii.
KEGG pathway cher03018
Class: Genetic Information Processing > Folding, sorting and degradation

The correct processing, quality control and turnover of cellular RNA molecules are critical to many aspects in the expression of genetic information. In eukaryotes, two major pathways of mRNA decay exist and both pathways are initiated by poly(A) shortening of the mRNA. In the 5' to 3' pathway, this is followed by decapping which then permits the 5' to 3' exonucleolytic degradation of transcripts. In the 3' to 5' pathway, the exosome, a large multisubunit complex, plays a key role. The exosome exists in archaeal cells, too. In bacteria, endoribonuclease E, a key enzyme involved in RNA decay and processing, organizes a protein complex called degradosome. RNase E or R interacts with the phosphate-dependent exoribonuclease polynucleotide phosphorylase, DEAD-box helicases, and additional factors in the RNA-degrading complex.
